L-lysine biosynthesis via DAP pathway in Mycolicibacterium rutilum

Class: Amino-acid biosynthesis. Proteins placed by automatic annotation (unreviewed entries).

Sub-pathway: (S)-tetrahydrodipicolinate from L-aspartate
Step 1 of 4: aspartate kinase (EC 2.7.2.4). Genes: SAMN04489835_1853 (A0A1H6JJ13)
  L-aspartate + ATP = 4-phospho-L-aspartate + ADP [RHEA:23776]
Step 2 of 4: aspartate-semialdehyde dehydrogenase (EC 1.2.1.11). Genes: asd (SAMN04489835_1854, A0A1H6JKJ8)
  L-aspartate 4-semialdehyde + phosphate + NADP(+) = 4-phospho-L-aspartate + NADPH + H(+) [RHEA:24284]
Step 3 of 4: 4-hydroxy-tetrahydrodipicolinate synthase (EC 4.3.3.7). Genes: dapA (SAMN04489835_4795, A0A1H6LGH7)
  L-aspartate 4-semialdehyde + pyruvate = (2S,4S)-4-hydroxy-2,3,4,5-tetrahydrodipicolinate + H2O + H(+) [RHEA:34171]
Step 4 of 4: 4-hydroxy-tetrahydrodipicolinate reductase (EC 1.17.1.8). Genes: dapB (SAMN04489835_4809, A0A1H6LI91)
  (S)-2,3,4,5-tetrahydrodipicolinate + NADP(+) + H2O = (2S,4S)-4-hydroxy-2,3,4,5-tetrahydrodipicolinate + NADPH + H(+) [RHEA:35331]
  (S)-2,3,4,5-tetrahydrodipicolinate + NAD(+) + H2O = (2S,4S)-4-hydroxy-2,3,4,5-tetrahydrodipicolinate + NADH + H(+) [RHEA:35323]

Sub-pathway: LL-2,6-diaminopimelate from (S)-tetrahydrodipicolinate (succinylase route)
Step 1 of 3: 2,3,4,5-tetrahydropyridine-2,6-dicarboxylate N-succinyltransferase (EC 2.3.1.117). Genes: dapD (SAMN04489835_2930, A0A1H6KCQ2)
  (S)-2,3,4,5-tetrahydrodipicolinate + succinyl-CoA + H2O = (S)-2-succinylamino-6-oxoheptanedioate + CoA [RHEA:17325]

Sub-pathway: DL-2,6-diaminopimelate from LL-2,6-diaminopimelate
Step 1 of 1: diaminopimelate epimerase (EC 5.1.1.7). Genes: dapF (SAMN04489835_4763, A0A1H6L6J4)
  (2S,6S)-2,6-diaminopimelate = meso-2,6-diaminopimelate [RHEA:15393]

Sub-pathway: L-lysine from DL-2,6-diaminopimelate
Step 1 of 1: diaminopimelate decarboxylase (EC 4.1.1.20). Genes: lysA (SAMN04489835_3071, A0A1H6K537)
  meso-2,6-diaminopimelate + H(+) = L-lysine + CO2 [RHEA:15101]
